A KEGG organism pathway
Organism: Thermoanaerobacter brockii (Prokaryotes > Bacteria > Clostridia > Thermoanaerobacter)
The steps and any description are KEGG's general ones. This genome's genes are matched to them by orthology.

[Reaction sequence 1]
1. Phosphoenolpyruvate + D-Erythrose 4-phosphate => 2-Dehydro-3-deoxy-D-arabino-heptonate 7-phosphate. Phosphoenolpyruvate + D-Erythrose 4-phosphate + H2O <=> 2-Dehydro-3-deoxy-D-arabino-heptonate 7-phosphate + Orthophosphate (R01826, EC 2.5.1.54). Catalysed by 3-deoxy-7-phosphoheptulonate synthase: Thebr_0920, Thebr_1010.
2. 2-Dehydro-3-deoxy-D-arabino-heptonate 7-phosphate => 3-Dehydroquinate. 2-Dehydro-3-deoxy-D-arabino-heptonate 7-phosphate <=> 3-Dehydroquinate + Orthophosphate (R03083, EC 4.2.3.4). Catalysed by 3-dehydroquinate synthase: Thebr_1008.
3. 3-Dehydroquinate <=> 3-Dehydroshikimate. 3-Dehydroquinate <=> 3-Dehydroshikimate + H2O (R03084, EC 4.2.1.10). Catalysed by 3-dehydroquinate dehydratase II: Thebr_1111.
4. 3-Dehydroshikimate <=> Shikimate. Shikimate + NADP+ <=> 3-Dehydroshikimate + NADPH + H+ (R02413, EC 1.1.1.25). Catalysed by shikimate dehydrogenase: Thebr_1093.
5. Shikimate => Shikimate 3-phosphate. ATP + Shikimate <=> ADP + Shikimate 3-phosphate (R02412, EC 2.7.1.71). Catalysed by shikimate kinase: Thebr_1107.
6. Shikimate 3-phosphate <=> 5-O-(1-Carboxyvinyl)-3-phosphoshikimate. Phosphoenolpyruvate + Shikimate 3-phosphate <=> Orthophosphate + 5-O-(1-Carboxyvinyl)-3-phosphoshikimate (R03460, EC 2.5.1.19). Catalysed by 3-phosphoshikimate 1-carboxyvinyltransferase: Thebr_1012.
7. 5-O-(1-Carboxyvinyl)-3-phosphoshikimate => Chorismate. 5-O-(1-Carboxyvinyl)-3-phosphoshikimate <=> Chorismate + Orthophosphate (R01714, EC 4.2.3.5). Catalysed by chorismate synthase: Thebr_0789.

[Reaction sequence 2]
1. Chorismate => Anthranilate. Chorismate + Ammonia <=> Anthranilate + Pyruvate + H2O (R00985, EC 4.1.3.27). Catalysed by anthranilate synthase component I: Thebr_0913; anthranilate synthase component II: Thebr_0914. Alternatively: Chorismate + L-Glutamine <=> Anthranilate + Pyruvate + L-Glutamate (R00986, EC 4.1.3.27). Catalysed by anthranilate synthase component I: Thebr_0913; anthranilate synthase component II: Thebr_0914.
2. Anthranilate <=> N-(5-Phospho-D-ribosyl)anthranilate. N-(5-Phospho-D-ribosyl)anthranilate + Diphosphate <=> Anthranilate + 5-Phospho-alpha-D-ribose 1-diphosphate (R01073, EC 2.4.2.18). Catalysed by anthranilate phosphoribosyltransferase: Thebr_0915.
3. N-(5-Phospho-D-ribosyl)anthranilate <=> 1-(2-Carboxyphenylamino)-1-deoxy-D-ribulose 5-phosphate (R03509, EC 5.3.1.24). Catalysed by phosphoribosylanthranilate isomerase: Thebr_0917.
4. 1-(2-Carboxyphenylamino)-1-deoxy-D-ribulose 5-phosphate <=> Indoleglycerol phosphate. 1-(2-Carboxyphenylamino)-1-deoxy-D-ribulose 5-phosphate <=> Indoleglycerol phosphate + CO2 + H2O (R03508, EC 4.1.1.48). Catalysed by indole-3-glycerol phosphate synthase: Thebr_0916.
5. Indoleglycerol phosphate <=> L-Tryptophan. L-Serine + Indoleglycerol phosphate <=> L-Tryptophan + D-Glyceraldehyde 3-phosphate + H2O (R02722, EC 4.2.1.20). Catalysed by tryptophan synthase alpha chain: Thebr_0919; tryptophan synthase beta chain: Thebr_0918.

[Reaction sequence 3]
1. Chorismate <=> Prephenate (R01715, EC 5.4.99.5). Catalysed by chorismate mutase: Thebr_1195; chorismate mutase: Thebr_0145.
2. Prephenate => Phenylpyruvate. Prephenate <=> Phenylpyruvate + H2O + CO2 (R01373, EC 4.2.1.51). Catalysed by prephenate dehydratase: Thebr_1009.
3. Phenylpyruvate <=> L-Phenylalanine. L-Phenylalanine + 2-Oxoglutarate <=> Phenylpyruvate + L-Glutamate (R00694, EC 2.6.1.1, 2.6.1.9). Catalysed by aspartate aminotransferase: Thebr_1213; histidinol-phosphate aminotransferase: Thebr_0532.

[Reaction sequence 4]
1. Chorismate <=> Prephenate. Reaction R01715 (Thebr_1195, Thebr_0145), as in step 1 of reaction sequence 3.
2. Prephenate <=> 3-(4-Hydroxyphenyl)pyruvate. Prephenate + NAD+ <=> 3-(4-Hydroxyphenyl)pyruvate + CO2 + NADH + H+ (R01728, EC 1.3.1.12). Catalysed by prephenate dehydrogenase: Thebr_1011.
3. 3-(4-Hydroxyphenyl)pyruvate <=> L-Tyrosine. L-Tyrosine + 2-Oxoglutarate <=> 3-(4-Hydroxyphenyl)pyruvate + L-Glutamate (R00734, EC 2.6.1.1, 2.6.1.9). Catalysed by aspartate aminotransferase: Thebr_1213; histidinol-phosphate aminotransferase: Thebr_0532.

[Further reactions]
* L-Arogenate => L-Phenylalanine. L-Arogenate <=> L-Phenylalanine + H2O + CO2 (R00691, EC 4.2.1.51). Catalysed by prephenate dehydratase: Thebr_1009.
* Indoleglycerol phosphate <=> Indole. Indoleglycerol phosphate <=> Indole + D-Glyceraldehyde 3-phosphate (R02340, EC 4.2.1.20). Catalysed by tryptophan synthase alpha chain: Thebr_0919; tryptophan synthase beta chain: Thebr_0918.
* Indole => L-Tryptophan. L-Serine + Indole <=> L-Tryptophan + H2O (R00674, EC 4.2.1.20). Catalysed by tryptophan synthase alpha chain: Thebr_0919; tryptophan synthase beta chain: Thebr_0918.

This pathway is Phenylalanine, tyrosine and tryptophan biosynthesis - Thermoanaerobacter brockii.
KEGG pathway tbo00400
Class: Metabolism > Amino acid metabolism

[Modules complete in this genome]
* Shikimate pathway, phosphoenolpyruvate + erythrose-4P => chorismate (M00022)
* Tryptophan biosynthesis, chorismate => tryptophan (M00023)
